A KEGG organism pathway
Organism: Chryseobacterium arthrosphaerae (Prokaryotes > Bacteria > Bacteroidota > Chryseobacterium)
Derived from the reference map by orthology, which does not show that the pathway is active here.

Reactions
  beta-Alanine => Pantothenate. ATP + (R)-Pantoate + beta-Alanine <=> AMP + Diphosphate + Pantothenate (R02473, EC 6.3.2.1). Catalysed by pantoate--beta-alanine ligase: EGY05_02015.
  L-Aspartate => beta-Alanine. L-Aspartate <=> beta-Alanine + CO2 (R00489, EC 4.1.1.11). Catalysed by aspartate 1-decarboxylase: EGY05_16940.
  3-Aminopropanal => beta-Alanine. 3-Aminopropanal + NAD+ + H2O <=> beta-Alanine + NADH + H+ (R00904, EC 1.2.1.3). Catalysed by aldehyde dehydrogenase (NAD+): EGY05_10390, EGY05_13970.
  4-Aminobutyraldehyde => 4-Aminobutanoate. 4-Aminobutyraldehyde + NAD+ + H2O <=> 4-Aminobutanoate + NADH + H+ (R02549, EC 1.2.1.3). Catalysed by aldehyde dehydrogenase (NAD+): EGY05_10390, EGY05_13970.

This pathway is beta-Alanine metabolism - Chryseobacterium arthrosphaerae.
KEGG pathway carh00410
Class: Metabolism > Metabolism of other amino acids
